# LGALS3
Organism: Homo sapiens

Predicted complexes listed under this subunit:
1. EREG, LGALS3 [hu.MAP3]
2. LGALS3, PTPRZ1 [hu.MAP3]
3. LGALS3, SLC15A4 [hu.MAP3]
4. LGALS3, PTPRZ1, SDK2, SDK1 [hu.MAP]
5. LGALS3, PTPRZ1, LAMA1, SDK1 [hu.MAP]
6. LGALS3, PTPRZ1, LAMA1, SDK2, SDK1, ST6GAL2 [hu.MAP]